Clusters of the STRING functional association network
Organism: Hoylesella timonensis 4401737 = DSM 22865 = JCM 15640
Each line gives the genes, then the name.

CJ232_09355, CJ232_09350, CJ232_09345, CJ232_09340, BFS16_10015 -> Mixed, incl. Suppression of phagosomal maturation, and Lipoprotein
CJ232_04405, BFS16_01320, CJ232_04415, CJ232_04430, CJ232_04435 -> Chaperone protein Skp, and Outer membrane protein beta-barrel domain
CJ232_11015, CJ232_03085, CJ232_03765, CJ232_00640, CJ232_00905, BFS16_04615, CJ232_11345, CJ232_11245, BFS16_08410, rimM, rseP, lepB, lepB-2, CJ232_05875, lspA, CJ232_05865, CJ232_05860, CJ232_01285, CJ232_01470, CJ232_04420, CJ232_08255, CJ232_05075, CJ232_10425, BFS16_10025, CJ232_04930, CJ232_08345, lptB, CJ232_11820 -> Mixed, incl. Membrane organization, and Endopeptidase activity
CJ232_11015, CJ232_03085, CJ232_03765, CJ232_00640, CJ232_00905, BFS16_04615, CJ232_11345, BFS16_08410, rimM, CJ232_01285, CJ232_01470, CJ232_04420, CJ232_08255, CJ232_05075, CJ232_10425, BFS16_10025, CJ232_04930, CJ232_08345, lptB, CJ232_11820 -> Mixed, incl. Membrane organization, and Permease LptG/LptF-related
CJ232_11015, CJ232_03765, CJ232_00640, CJ232_11345, CJ232_01285, CJ232_04420, CJ232_08255, CJ232_05075, CJ232_10425, BFS16_10025, CJ232_08345, lptB -> Mixed, incl. Membrane organization, and Permease LptG/LptF-related
CJ232_11015, CJ232_03765, CJ232_11345, CJ232_04420, CJ232_08255 -> Surface antigen D15-like, and Protein serine/threonine kinase activity
rpsP, rplS, rpsO, rplY, rpmE2, rpsB, rpsI, rplM, rpsT, rpmI, rplT, rpmB, rpmG, rpsF, rpsR, rplI, rplQ, rpsD, rpsK, rpsM, rpmJ, infA, secY, rplO, rpmD, rpsE, rplR, rplF, rpsH, rpsN, rplE, rplX, rplN, rpsQ, rpmC, rplP, rpsC, rplV, rpsS, rplB, rplW, rplD, rplC, rpsJ, rpsG, rpsL, rplL, CJ232_09450, rplA, rplK, rpsU, efp, rpmH, rplU, rpmA, rpmF -> Structural constituent of ribosome
CJ232_00640, CJ232_01285, CJ232_05075, CJ232_08345, lptB -> Permease LptG/LptF-related, and Lipopolysaccharide transport
rpsP, rplS, rpsO, rplY, rpsB, rpsI, rplM, rpmI, rplT, rpmB, rpmG, rpsF, rpsR, rplI, rplQ, rpsD, rpsK, rpsM, rpmJ, infA, secY, rplO, rpmD, rpsE, rplR, rplF, rpsH, rpsN, rplE, rplX, rplN, rpsQ, rpmC, rplP, rpsC, rplV, rpsS, rplB, rplW, rplD, rplC, rpsJ, rpsG, rpsL, rplL, CJ232_09450, rplA, rplK, rplU, rpmA, rpmF -> Structural constituent of ribosome
CJ232_00905, BFS16_04615, BFS16_08410, rimM, CJ232_04930, CJ232_11820 -> Mixed, incl. Translocation and assembly module TamB, and Ribosomal small subunit biogenesis
rplM, rpsD, rpsK, rpsM, infA, secY, rplO, rpmD, rpsE, rplR, rplF, rpsH, rpsN, rplE, rplX, rplN, rpsQ, rpmC, rplP, rpsC, rplV, rpsS, rplB, rplW, rplD, rplC, rpsJ, rpsG, rpsL -> rRNA-binding
topA, speA, CJ232_10680, CJ232_10675, CJ232_05960, CJ232_05965, CJ232_05975, CJ232_05980, CJ232_05985, rlmN, GCA_000455445_02494 -> Mostly uncharacterized, incl. Radical SAM superfamily, and Pyridoxine metabolic process
CJ232_05960, CJ232_05965, CJ232_05975, CJ232_05980, CJ232_05985, rlmN -> Mixed, incl. Radical SAM superfamily, and Pyridoxine metabolic process
rpmD, rplR, rplF, rplE, rplX, rplN, rpmC, rplP, rplV, rplB, rplW, rplC -> Large ribosomal subunit, and rRNA-binding
CJ232_02580, CJ232_03545, CJ232_07465, GCA_000455445_01390, CJ232_08760, CJ232_08755, CJ232_08750, CJ232_08740, CJ232_05670, CJ232_05665 -> Mixed, incl. OmpA family, and dGTP catabolic process
GCA_000455445_01390, CJ232_08760, CJ232_08755, CJ232_08750, CJ232_08740 -> Mixed, incl. dGTP catabolic process, and Peptidase M23
rpmD, rplF, rplE, rplX, rpmC, rplV -> Mixed, incl. Large ribosomal subunit, and KOW (Kyprides, Ouzounis, Woese) motif.
CJ232_02580, CJ232_03545, CJ232_07465, CJ232_05670, CJ232_05665 -> OmpA family, and HotDog domain superfamily
CJ232_02960, GCA_000455445_00200, CJ232_02440, CJ232_02435, CJ232_02430, CJ232_02425, CJ232_04710, CJ232_04715, CJ232_07430, CJ232_07435, CJ232_06330 -> Mixed, incl. Protein serine/threonine/tyrosine kinase activity, and Mtb iron assimilation by chelation
CJ232_02440, CJ232_02435, CJ232_02430, CJ232_02425, CJ232_06330 -> Protein serine/threonine/tyrosine kinase activity, and LexA/Signal peptidase-like superfamily
CJ232_03775, CJ232_00670, rsmD, CJ232_00680, CJ232_00685, CJ232_00690, CJ232_00695, BFS16_04675, CJ232_11040, pth, nusB, CJ232_11065, coaE, CJ232_11075, CJ232_02075, CJ232_10640, CJ232_05590, coaD, CJ232_09980 -> Mixed, incl. Pantothenate and CoA biosynthesis, and Methyltransferase domain
CJ232_03775, BFS16_04675, CJ232_11040, pth, nusB, CJ232_11065, coaE, CJ232_11075, CJ232_02075, CJ232_10640, CJ232_05590, coaD, CJ232_09980 -> Mixed, incl. Pantothenate and CoA biosynthesis, and Cellular response to heat
CJ232_11040, pth, nusB, CJ232_11065, CJ232_11075 -> Mixed, incl. Cellular response to heat, and Transcription antitermination
CJ232_03775, BFS16_04675, CJ232_02075, CJ232_10640, CJ232_09980 -> Mixed, incl. HDIG domain, and Phosphate ion transport
CJ232_00670, rsmD, CJ232_00680, CJ232_00685, CJ232_00690, CJ232_00695 -> Mixed, incl. Methyltransferase domain, and Cytoskeletal motor activity
CJ232_02990, GCA_000455445_00648, CJ232_00760, rsmI, CJ232_00775, GCA_000455445_01302, BFS16_01130, CJ232_03965, CJ232_03960, CJ232_07275, CJ232_07280, CJ232_07285, CJ232_07290, prfC, CJ232_01395, CJ232_01400 -> Mostly uncharacterized, incl. Transglycosylase SLT domain, and Subunit ChlI of Mg-chelatase
CJ232_02990, CJ232_07275, CJ232_07280, CJ232_07285, CJ232_07290, prfC, CJ232_01395, CJ232_01400 -> Mixed, incl. Transglycosylase SLT domain, and Subunit ChlI of Mg-chelatase
CJ232_03170, CJ232_03165, CJ232_03155, tilS, BFS16_08800, GCA_000455445_00219, mtgA, CJ232_02530, CJ232_02525, lysA, CJ232_02515, CJ232_02510, CJ232_02505, CJ232_02500, CJ232_02490, CJ232_03865, CJ232_00005, dacB, CJ232_00530, tadA, BFS16_04495, CJ232_00965, GCA_000455445_00945, BFS16_03885, BFS16_03880, mreD, mrdA, CJ232_05265, murA, CJ232_07460, CJ232_07745, CJ232_07750, CJ232_07755, GCA_000455445_01400, mraZ, rsmH, CJ232_07770, CJ232_07775, murE, mraY, murD, CJ232_07795, murG, CJ232_07805, BFS16_10805, ftsA, ftsZ, CJ232_07825, murF, CJ232_06390, murB, CJ232_08170, CJ232_08210, BFS16_03710, CJ232_06640, CJ232_06760, CJ232_06765, ddl, GCA_000455445_02341, CJ232_06780 -> Mixed, incl. Peptidoglycan biosynthesis, and Cell division
BFS16_08800, GCA_000455445_00219, mtgA, CJ232_02530, CJ232_02525, lysA, CJ232_02515, CJ232_02510, CJ232_02505, CJ232_02500, CJ232_02490, CJ232_03865, CJ232_00005, dacB, CJ232_00530, CJ232_00965, GCA_000455445_00945, BFS16_03885, BFS16_03880, mreD, mrdA, CJ232_05265, murA, CJ232_07460, CJ232_07745, CJ232_07750, CJ232_07755, GCA_000455445_01400, mraZ, rsmH, CJ232_07770, CJ232_07775, murE, mraY, murD, CJ232_07795, murG, CJ232_07805, BFS16_10805, ftsA, ftsZ, CJ232_07825, murF, CJ232_06390, murB, CJ232_08170, CJ232_08210, BFS16_03710, CJ232_06640, CJ232_06760, CJ232_06765, ddl, GCA_000455445_02341, CJ232_06780 -> Mixed, incl. Peptidoglycan biosynthesis, and Cell division
BFS16_08800, GCA_000455445_00219, mtgA, CJ232_03865, CJ232_00005, dacB, CJ232_00530, GCA_000455445_00945, BFS16_03885, BFS16_03880, mreD, mrdA, CJ232_05265, murA, CJ232_07460, CJ232_07745, CJ232_07750, CJ232_07755, GCA_000455445_01400, mraZ, rsmH, CJ232_07770, CJ232_07775, murE, mraY, murD, CJ232_07795, murG, CJ232_07805, BFS16_10805, ftsA, ftsZ, CJ232_07825, murF, CJ232_06390, murB, CJ232_08170, CJ232_08210, BFS16_03710, CJ232_06640, CJ232_06760, CJ232_06765, ddl, GCA_000455445_02341, CJ232_06780 -> Mixed, incl. Peptidoglycan biosynthesis, and Cell division
GCA_000455445_00219, mtgA, CJ232_03865, CJ232_00005, dacB, CJ232_00530, BFS16_03885, BFS16_03880, mreD, mrdA, CJ232_05265, murA, CJ232_07460, CJ232_07745, CJ232_07750, CJ232_07755, GCA_000455445_01400, mraZ, rsmH, CJ232_07770, CJ232_07775, murE, mraY, murD, CJ232_07795, murG, CJ232_07805, BFS16_10805, ftsA, ftsZ, CJ232_07825, murF, CJ232_06390, murB, CJ232_08170, CJ232_08210, BFS16_03710, CJ232_06640, ddl -> Peptidoglycan biosynthesis, and Cell division
GCA_000455445_00219, mtgA, CJ232_03865, CJ232_00005, dacB, CJ232_00530, BFS16_03885, BFS16_03880, mreD, mrdA, CJ232_05265, murA, CJ232_07460, CJ232_07775, murE, mraY, murD, CJ232_07795, murG, CJ232_07805, BFS16_10805, ftsA, ftsZ, CJ232_07825, murF, CJ232_06390, murB, CJ232_08170, CJ232_08210, BFS16_03710, CJ232_06640, ddl -> Peptidoglycan biosynthesis, and Cell division
GCA_000455445_00219, BFS16_03885, BFS16_03880, mreD, mrdA, CJ232_05265, murA, CJ232_07775, murE, mraY, murD, CJ232_07795, murG, CJ232_07805, BFS16_10805, ftsA, ftsZ, CJ232_07825, murF, murB, CJ232_08210, BFS16_03710, ddl -> Regulation of cell shape, and Penicillin-binding Protein dimerisation domain
GCA_000455445_00219, murA, CJ232_07775, murE, mraY, murD, CJ232_07795, murG, CJ232_07805, BFS16_10805, ftsA, ftsZ, CJ232_07825, murF, murB, CJ232_08210, BFS16_03710, ddl -> Cell cycle, and D-Alanine metabolism
murA, CJ232_07775, murE, mraY, murD, CJ232_07795, murG, CJ232_07805, murF, murB, CJ232_08210, ddl -> Cell shape, and PASTA domain
CJ232_07775, murE, mraY, murD, CJ232_07795, murG, murF -> Mixed, incl. Mur ligase, C-terminal, and PASTA domain
BFS16_10805, ftsA, ftsZ, CJ232_07825, BFS16_03710 -> Reproduction, and Carbon-nitrogen ligase activity, with glutamine as amido-N-donor
BFS16_03885, BFS16_03880, mreD, mrdA, CJ232_05265 -> Regulation of cell shape
mtgA, CJ232_03865, CJ232_00005, dacB, CJ232_06390 -> Transglycosylase, and D-Ala-D-Ala carboxypeptidase 3 (S13) family
CJ232_07750, CJ232_07755, GCA_000455445_01400, mraZ, rsmH, CJ232_07770 -> Mixed, incl. rRNA (cytosine) methyltransferase activity, and Phosphate acyltransferases
